Dimethylallyl diphosphate biosynthesis in Atlantibacter hermannii NBRC 105704

Class: Isoprenoid biosynthesis. Proteins placed by automatic annotation (unreviewed entries).

Sub-pathway: dimethylallyl diphosphate from (2E)-4-hydroxy-3-methylbutenyl diphosphate
Step 1 of 1: 4-hydroxy-3-methylbut-2-enyl diphosphate reductase (EC 1.17.7.4). Genes: ispH (EH105704_02_02740, H5UZT7)
  dimethylallyl diphosphate + 2 oxidized [2Fe-2S]-[ferredoxin] + H2O = (2E)-4-hydroxy-3-methylbut-2-enyl diphosphate + 2 reduced [2Fe-2S]-[ferredoxin] + 2 H(+) [RHEA:24825]
  isopentenyl diphosphate + 2 oxidized [2Fe-2S]-[ferredoxin] + H2O = (2E)-4-hydroxy-3-methylbut-2-enyl diphosphate + 2 reduced [2Fe-2S]-[ferredoxin] + 2 H(+) [RHEA:24488]
